5-phospho-alpha-D-ribose 1-diphosphate biosynthesis in Glaciimonas immobilis

Class: Metabolic intermediate biosynthesis. Proteins placed by automatic annotation (unreviewed entries).

Sub-pathway: 5-phospho-alpha-D-ribose 1-diphosphate from D-ribose 5-phosphate (route I)
Step 1 of 1: ribose-phosphate diphosphokinase (EC 2.7.6.1). Genes: prs (HNR39_003262, A0A840RYE6)
  D-ribose 5-phosphate + ATP = 5-phospho-alpha-D-ribose 1-diphosphate + AMP + H(+) [RHEA:15609]

Sub-pathway: 5-phospho-alpha-D-ribose 1-diphosphate from D-ribose 5-phosphate (route II)
Step 3 of 3: ribose 1,5-bisphosphate phosphokinase (EC 2.7.4.23). Genes: HNR39_004103 (A0A840S0X7)
  alpha-D-ribose 1,5-bisphosphate + ATP = 5-phospho-alpha-D-ribose 1-diphosphate + ADP [RHEA:20109]
